GDP-alpha-D-mannose biosynthesis in Kwoniella heveanensis BCC8398

Class: Nucleotide-sugar biosynthesis. Proteins placed by automatic annotation (unreviewed entries).

Sub-pathway: alpha-D-mannose 1-phosphate from D-fructose 6-phosphate
Step 1 of 2: mannose-6-phosphate isomerase (EC 5.3.1.8). Genes: I316_04595 (A0A1B9GS84), I316_02476 (A0A1B9GY66)
  D-mannose 6-phosphate = D-fructose 6-phosphate [RHEA:12356]
Step 2 of 2: phosphomannomutase (EC 5.4.2.8). Genes: I316_02199 (A0A1B9GZA0)
  alpha-D-mannose 1-phosphate = D-mannose 6-phosphate [RHEA:11140]

Sub-pathway: GDP-alpha-D-mannose from alpha-D-mannose 1-phosphate (GTP route)
Step 1 of 1: mannose-1-phosphate guanylyltransferase (EC 2.7.7.13). Genes: I316_04017 (A0A1B9GTW4)
  alpha-D-mannose 1-phosphate + GTP + H(+) = GDP-alpha-D-mannose + diphosphate [RHEA:15229]
